MapMan bin: Photosynthesis > photophosphorylation > photosystem II > photoprotection
Species: Chondrus crispus
Database: MapMan bin assignment (Mercator4 X4, Ensembl Plants 39)
Identifier: 1.1.1.5
Parent bin: Photosynthesis > photophosphorylation > photosystem II
Child terms with annotated genes: Photosynthesis > photophosphorylation > photosystem II > photoprotection > non-photochemical quenching (NPQ) (4)

Photosynthesis > photophosphorylation > photosystem II > photoprotection > non-photochemical quenching (NPQ) (4):
CHC_T00007011001, CHC_T00007661001, CHC_T00008505001, CHC_T00008946001
